Predicted complex PRELID1-RBP7-RGS9BP
Organism: Homo sapiens
Complex Portal accession: CPX-13925

Components:
- RGS9BP (Regulator of G protein signaling 9-binding protein, UniProt Q6ZS82)
- RBP7 (Retinoid-binding protein 7, UniProt Q96R05)
- PRELID1 (PRELI domain-containing protein 1, mitochondrial, UniProt Q9Y255)

hu.MAP: huMAP3_12608.1
Evidence: machine learning method evidence used in automatic assertion (ECO:0008004)